Organism: Pleomorphomonas carboxyditropha. Proteins placed by automatic annotation (unreviewed entries).

Member: acyl phosphate:glycerol-3-phosphate acyltransferase (EC 2.3.1.275). Genes: plsY (CJ014_02570, A0A2G9X351)
  an acyl phosphate + sn-glycerol 3-phosphate = a 1-acyl-sn-glycero-3-phosphate + phosphate [RHEA:34075]
Member: phosphate acyltransferase (EC 2.3.1.274). Genes: plsX (CJ014_02225, A0A2G9X205)
  a fatty acyl-[ACP] + phosphate = an acyl phosphate + holo-[ACP] [RHEA:42292]

Pathway: phospholipid metabolism (lipid metabolism) in Pleomorphomonas carboxyditropha.
